Tyrosine metabolism in Catabacter hongkongensis HKU16
Subsystem of AGORA2 Catabacter hongkongensis HKU16, a genome-scale metabolic model of Catabacter hongkongensis HKU16, version 2.01. It holds 3 reactions and 5 genes.

1. Arogenate dehydrogenase (NAD+) (L_AROND), EC 1.3.1.43
   L-Arogenate + NAD+ <=> CO2 + NADH + L-tyrosine  (cytosol)
   Genes: CHK_RS06445

2. Arogenate dehydrogenase (NADP+) (L_ARONR), EC 1.3.1.78
   L-Arogenate + NADP+ <=> CO2 + NADPH + L-tyrosine  (cytosol)
   Genes: CHK_RS06445

3. Tyrosine Transaminase (TYRTA), EC 2.6.1.1, 2.6.1.5, 2.6.1.57, 2.6.1.9
   2-Oxoglutarate + L-tyrosine <=> 3-(4-hydroxyphenyl)pyruvate + L-glutamate  (cytosol)
   Genes: (CHK_RS04455 or CHK_RS14785 or CHK_RS04470) or (CHK_RS06440 and unknown gene)